Bacterial cellulose biosynthesis in Methylosinus sporium

Class: Glycan metabolism. Proteins placed by automatic annotation (unreviewed entries).

Member: cellulose synthase (UDP-forming) (EC 2.4.1.12). Genes: bcsA (C5689_02370, A0A2U1SUW3)
  [(1->4)-beta-D-glucosyl](n) + UDP-alpha-D-glucose = [(1->4)-beta-D-glucosyl](n+1) + UDP + H(+) [RHEA:19929]
Other members. Genes: C5689_02375 (A0A2U1SV90)
